Cellular respiration > glycolysis > cytosolic glycolysis > fructose-bisphosphate aldolase (FBA)
Tarenaya hassleriana, MapMan bin assignment (PLAZA 5.0)

Identifier: 2.1.1.2
Parent bin: Cellular respiration > glycolysis > cytosolic glycolysis

Genes assigned to this bin (6):
THA.LOC104805087, THA.LOC104816369, THA.LOC104817719, THA.LOC104823226, THA.LOC104823466, THA.LOC104827479
